MapMan bin: RNA processing > pre-mRNA splicing > spliceosome-associated non-snRNP factor activities > splicing factor (NSR)
Species: Calamus simplicifolius
Database: MapMan bin assignment (PLAZA 5.0)
Identifier: 16.2.6.6
Parent bin: RNA processing > pre-mRNA splicing > spliceosome-associated non-snRNP factor activities

Genes assigned to this bin (8):
CALSI_Maker00047269, CALSI_Maker00000033, CALSI_Maker00029710, CALSI_Maker00029517, CALSI_Maker00029713, CALSI_Maker00019432, CALSI_Maker00049855, CALSI_Maker00043302
